Glycine biosynthesis in Thermosipho japonicus

Class: Amino-acid biosynthesis. Proteins placed by automatic annotation (unreviewed entries).

Sub-pathway: glycine from L-serine
Step 1 of 1: glycine hydroxymethyltransferase (EC 2.1.2.1). Genes: glyA (HNP65_001857, A0A841GI39)
  (6R)-5,10-methylene-5,6,7,8-tetrahydrofolate + glycine + H2O = (6S)-5,6,7,8-tetrahydrofolate + L-serine [RHEA:15481]
